Energy Metabolism in Gordonia rhizosphera NBRC 16068
Subsystem of EMBL GEMs Gordonia rhizosphera NBRC 16068, a genome-scale metabolic model of Gordonia rhizosphera NBRC 16068. It holds 4 reactions and 4 genes.
The model file names no subsystems; reactions are grouped by the subsystem or pathway that their identifiers have in BiGG, VMH, KEGG or MetaCyc, so a group may be only a fragment of its pathway.

- 3 H+ [cytosol] + NADH [cytosol] + Ubiquinone [cytosol] -> NAD+ [cytosol] + 2 H+ [extracellular space] + Ubiquinol [cytosol]. NADH dehydrogenase, encoded by WP_040532344.1.
- FADH2 + Ubiquinone -> FAD + Ubiquinol in the cytosol. Succinate dehydrogenase cytochrome b, encoded by WP_006330733.1.
- 2 H2 + NADP+ + Ferredoxin (oxidized form 4:2) <-> 3 H+ + NADPH + Ferredoxin (reduced form 4:2) in the cytosol. Ferredoxin NADPH linked hydrogenase, no gene assigned.
- FADH2 + 2 NAD+ + Ferredoxin (reduced form 4:2) <-> FAD + 2 NADH + Ferredoxin (oxidized form 4:2) in the cytosol. NAD:FAD oxidoreductase, encoded by WP_006331043.1 and WP_006331044.1.

Genes: WP_006331043.1, WP_006331044.1, WP_040532344.1, WP_006330733.1